Organism: Helianthus annuus
Source: MapMan bin assignment (PLAZA 5.0)

Genes assigned to this bin (2):
- HanXRQChr12g0381631
- HanXRQChr15g0469331

MapMan bin: Solute transport > carrier-mediated transport > CPA superfamily > CPA-1 family > proton:lithium/sodium cation antiporter (SOS1)
Identifier: 24.2.8.1.2
Parent bin: Solute transport > carrier-mediated transport > CPA superfamily > CPA-1 family
